Organism: Yeosuana aromativorans. Proteins placed by automatic annotation (unreviewed entries).

Sub-pathway: acetyl-CoA from acetate
Step 1 of 2: acetate kinase (EC 2.7.2.1). Genes: ackA (GCM10007962_31260, A0A8J3BTW3)
  acetate + ATP = acetyl phosphate + ADP [RHEA:11352]
Step 2 of 2: phosphate acetyltransferase (EC 2.3.1.8). Genes: pta (GCM10007962_31270, A0A8J3BVD4)
  acetyl-CoA + phosphate = acetyl phosphate + CoA [RHEA:19521]

Pathway: acetyl-CoA biosynthesis (metabolic intermediate biosynthesis) in Yeosuana aromativorans.
